One subsystem of EMBL GEMs Micavibrio aeruginosavorus ARL 13, a genome-scale metabolic model of Micavibrio aeruginosavorus ARL 13: 3 reactions and 3 genes.
The model file names no subsystems; reactions are grouped by the subsystem or pathway that their identifiers have in BiGG, VMH, KEGG or MetaCyc, so a group may be only a fragment of its pathway.

- ATP + Deamino-NAD+ + L-Glutamine + H2O -> AMP + L-Glutamate + H+ + NAD+ + Diphosphate in the cytosol. Nicotinate-mononucleotide adenylyltransferase (EC 6.3.5.1), encoded by WP_014103110.1.
- H2O + NMN -> Phosphate + N Ribosylnicotinamide C11H15N2O5 in the cytosol. Nicotinamide ribonucleotide phosphohydrolase (EC 3.1.3.5), encoded by WP_014103336.1.
- Phosphate + N Ribosylnicotinamide C11H15N2O5 <-> H+ + Nicotinamide + Alpha-D-Ribose 1-phosphate in the cytosol. Purine nucleoside phosphorylase (EC 2.4.2.1), encoded by WP_014103446.1.

Genes: WP_014103110.1, WP_014103336.1, WP_014103446.1

Subsystem: NAD Metabolism